Organism: Campylobacter mucosalis CCUG 21559. Proteins placed by automatic annotation (unreviewed entries).

Sub-pathway: acetyl-CoA from acetate
Step 1 of 2: acetate kinase (EC 2.7.2.1). Genes: ackA (CMUC_1351, A0A6G5QHE3)
  acetate + ATP = acetyl phosphate + ADP [RHEA:11352]

Pathway: acetyl-CoA biosynthesis (metabolic intermediate biosynthesis) in Campylobacter mucosalis CCUG 21559.
